Vesicle trafficking > endocytic trafficking > ESCRT-mediated sorting > VPS4-VTA1 ESCRT-disassembly complex
Cardamine hirsuta, MapMan bin assignment (PLAZA 5.0)

Identifier: 22.4.1.4
Parent bin: Vesicle trafficking > endocytic trafficking > ESCRT-mediated sorting
Child terms with annotated genes: Vesicle trafficking > endocytic trafficking > ESCRT-mediated sorting > VPS4-VTA1 ESCRT-disassembly complex > ATPase component VPS4/SKD1 (2); Vesicle trafficking > endocytic trafficking > ESCRT-mediated sorting > VPS4-VTA1 ESCRT-disassembly complex > regulatory component VTA1 (1)

Vesicle trafficking > endocytic trafficking > ESCRT-mediated sorting > VPS4-VTA1 ESCRT-disassembly complex > ATPase component VPS4/SKD1 (2):
CARHR120220, CARHR008120

Vesicle trafficking > endocytic trafficking > ESCRT-mediated sorting > VPS4-VTA1 ESCRT-disassembly complex > regulatory component VTA1 (1):
CARHR234370
